Pathway: Starch and sucrose metabolism - Bacillus rugosus
KEGG pathway bry00500
Organism: Bacillus rugosus (Prokaryotes > Bacteria > Bacilli > Bacillus)
Projected from a reference pathway through KEGG orthologs, so not all of it need apply to this organism.
Class: Metabolism > Carbohydrate metabolism

## Glycogen biosynthesis, glucose-1P => glycogen/starch (module M00854, complete in this genome)
(1) D-Glucose 1-phosphate => UDP-glucose. UTP + D-Glucose 1-phosphate <=> Diphosphate + UDP-glucose (R00289, EC 2.7.7.9). Catalysed by UTP--glucose-1-phosphate uridylyltransferase: galU (M0696_09825), galU (M0696_18075), M0696_15390.
(2) UDP-glucose => Amylose. UDP-glucose + Amylose <=> UDP + Amylose (R00292, EC 2.4.1.11). Catalysed by glycogen synthase: M0696_12365.
(3) From the substrate of step 1: D-Glucose 1-phosphate => ADP-glucose. ATP + D-Glucose 1-phosphate <=> Diphosphate + ADP-glucose (R00948, EC 2.7.7.27). Catalysed by glucose-1-phosphate adenylyltransferase: glgD (M0696_15445), M0696_15450.
(4) ADP-glucose => Amylose. Reaction R02421. No gene is listed for this step.
(5) Amylose <=> Starch (R02110, EC 2.4.1.18). Catalysed by 1,4-alpha-glucan branching enzyme: glgB (M0696_15455).

## Glycogen degradation, glycogen => glucose-6P (module M00855, partly present)
(1) Starch => D-Glucose 1-phosphate. Starch + Orthophosphate <=> Amylose + D-Glucose 1-phosphate (R02111, EC 2.4.1.1). Catalysed by glycogen phosphorylase: glgP (M0696_15435); pullulanase: pulA (M0696_14930).
(2) D-Glucose 1-phosphate <=> D-Glucose 6-phosphate (R08639, EC 5.4.2.2). Catalysed by phosphoglucomutase: pgcA (M0696_05265).

## Further reactions
  D-Glucose 1-phosphate => CDP-glucose. CTP + D-Glucose 1-phosphate <=> Diphosphate + CDP-glucose (R00956, EC 2.7.7.33). Catalysed by glucose-1-phosphate cytidylyltransferase: M0696_04175.
  D-Glucose => D-Glucose 6-phosphate. ATP + D-Glucose <=> ADP + D-Glucose 6-phosphate (R00299, EC 2.7.1.2). Catalysed by glucokinase: glcK (M0696_12335).
  beta-D-Glucose 1-phosphate <=> D-Glucose 6-phosphate (R11310, EC 5.4.2.6). Catalysed by beta-phosphoglucomutase: pgmB (M0696_17490).
  D-Glucose 6-phosphate <=> D-Fructose 6-phosphate (R00771, EC 5.3.1.9). Catalysed by glucose-6-phosphate isomerase: M0696_15785.
  alpha,alpha'-Trehalose 6-phosphate => D-Glucose + D-Glucose 6-phosphate. H2O + alpha,alpha'-Trehalose 6-phosphate <=> D-Glucose + D-Glucose 6-phosphate (R00837, EC 3.2.1.122, 3.2.1.93). Catalysed by trehalose-6-phosphate hydrolase: treC (M0696_04415); maltose-6'-phosphate glucosidase: glvA (M0696_04610).
  alpha,alpha-Trehalose => alpha,alpha'-Trehalose 6-phosphate. alpha,alpha-Trehalose + Protein N(pi)-phospho-L-histidine <=> alpha,alpha'-Trehalose 6-phosphate + Protein histidine (R02780, EC 2.7.1.201). Catalysed by sugar PTS system EIIA component: M0696_10975; trehalose PTS system EIIBC or EIIBCA component: treP (M0696_04410).
  Cellobiose => 6-Phospho-beta-D-glucosyl-(1,4)-D-glucose. Protein N(pi)-phospho-L-histidine + Cellobiose <=> Protein histidine + 6-Phospho-beta-D-glucosyl-(1,4)-D-glucose (R11172, EC 2.7.1.205). Catalysed by cellobiose PTS system EIIA component: M0696_03255, licA (M0696_19650); cellobiose PTS system EIIB component: M0696_03250, licB (M0696_19660); cellobiose PTS system EIIC component: celB (M0696_03260), celB (M0696_19490), celB (M0696_19655).
  6-Phospho-beta-D-glucosyl-(1,4)-D-glucose => D-Glucose 6-phosphate + D-Glucose. 6-Phospho-beta-D-glucosyl-(1,4)-D-glucose + H2O <=> D-Glucose + D-Glucose 6-phosphate (R00839, EC 3.2.1.86). Catalysed by 6-phospho-beta-glucosidase: licH (M0696_19645); 6-phospho-beta-glucosidase: bglC (M0696_01975), gmuD (M0696_03265), M0696_19910, bglH (M0696_20020), bglA (M0696_20425).
  Cellulose => Cellodextrin. Cellulose + H2O <=> Cellulose + Cellodextrin (R11307, EC 3.2.1.4). Catalysed by endoglucanase: M0696_09800.
  Cellodextrin <=> Cellobiose (R11308, EC 3.2.1.4). Catalysed by endoglucanase: M0696_09800.
  Starch <=> Dextrin + Maltose (R02112, EC 3.2.1.1, 3.2.1.133). Catalysed by alpha-amylase: amyE (M0696_01765); cyclomaltodextrinase / maltogenic alpha-amylase / neopullulanase: M0696_17525.
  Maltose => D-Glucose. Maltose + H2O <=> 2 D-Glucose (R00028, EC 3.2.1.20). Catalysed by alpha-glucosidase: M0696_15745.
  Maltose => D-Glucose + beta-D-Glucose 1-phosphate. Maltose + Orthophosphate <=> D-Glucose + beta-D-Glucose 1-phosphate (R01555, EC 2.4.1.8). Catalysed by maltose phosphorylase: M0696_17500.
  Maltose => Maltose 6'-phosphate. Protein N(pi)-phospho-L-histidine + Maltose <=> Protein histidine + Maltose 6'-phosphate (R04111, EC 2.7.1.208). Catalysed by alpha-glucoside PTS system EIICB component: malP (M0696_04620); sugar PTS system EIIA component: M0696_10975.
  Maltose 6'-phosphate => D-Glucose + D-Glucose 6-phosphate. H2O + Maltose 6'-phosphate <=> D-Glucose + D-Glucose 6-phosphate (R00838, EC 3.2.1.122). Catalysed by maltose-6'-phosphate glucosidase: glvA.
  Dextrin => D-Glucose. Dextrin + H2O <=> D-Glucose + Dextrin (R01791, EC 3.2.1.10). Catalysed by oligo-1,6-glucosidase: M0696_01640, malL (M0696_17495).
  Cyclomaltodextrin => Maltodextrin. Cyclomaltodextrin + H2O <=> Maltodextrin (R03122, EC 3.2.1.54). Catalysed by cyclomaltodextrinase / maltogenic alpha-amylase / neopullulanase: M0696_17525.
  Maltodextrin => Maltose. Maltodextrin + H2O <=> Maltose (R11262, EC 3.2.1.1, 3.2.1.133). Catalysed by alpha-amylase: amyE; cyclomaltodextrinase / maltogenic alpha-amylase / neopullulanase: M0696_17525.
  Sucrose => D-Glucose + D-Fructose. Sucrose + H2O <=> D-Fructose + D-Glucose (R00801, EC 3.2.1.10, 3.2.1.20, 3.2.1.26). Catalysed by oligo-1,6-glucosidase: M0696_01640, malL; alpha-glucosidase: M0696_15745; beta-fructofuranosidase: sacA (M0696_19310).
  D-Fructose => D-Fructose 6-phosphate. ATP + D-Fructose <=> ADP + D-Fructose 6-phosphate (R00760, EC 2.7.1.4). Catalysed by fructokinase: M0696_03275, M0696_03470.
  Sucrose => Sucrose 6-phosphate. Sucrose + Protein N(pi)-phospho-L-histidine <=> Sucrose 6-phosphate + Protein histidine (R00811, EC 2.7.1.211). Catalysed by sucrose PTS system EIIBCA or EIIBC component: M0696_01080, scrA (M0696_19315), sacX (M0696_19500).
  Sucrose 6-phosphate => D-Fructose + D-Glucose 6-phosphate. Sucrose 6-phosphate + H2O <=> D-Fructose + D-Glucose 6-phosphate (R03921, EC 3.2.1.26). Catalysed by beta-fructofuranosidase: sacA.
  Isomaltose => D-Glucose. Isomaltose + H2O <=> alpha-D-Glucose + D-Glucose (R01718, EC 3.2.1.10). Catalysed by oligo-1,6-glucosidase: M0696_01640, malL.
  Sucrose => Levan + D-Glucose. D-Glucose + Levan <=> Sucrose + Levan (R05140, EC 2.4.1.10). Catalysed by levansucrase: sacB (M0696_17360).
  Levan <=> Levanbiose (R11311, EC 3.2.1.65). Catalysed by levanase: M0696_17365.

## Modules complete in this genome
  Glycogen biosynthesis, glucose-1P => glycogen/starch (M00854)
